Chorismate biosynthesis in Mycobacterium shigaense

Class: Metabolic intermediate biosynthesis. Proteins placed by automatic annotation (unreviewed entries).

Sub-pathway: chorismate from D-erythrose 4-phosphate and phosphoenolpyruvate
Step 1 of 7: 3-deoxy-7-phosphoheptulonate synthase (EC 2.5.1.54). Genes: aroG (MSG_03069, A0A1Z4EJP5)
  D-erythrose 4-phosphate + phosphoenolpyruvate + H2O = 7-phospho-2-dehydro-3-deoxy-D-arabino-heptonate + phosphate [RHEA:14717]
Step 2 of 7: 3-dehydroquinate synthase (EC 4.2.3.4). Genes: aroB (MSG_02004, A0A1Z4EGR2)
  7-phospho-2-dehydro-3-deoxy-D-arabino-heptonate = 3-dehydroquinate + phosphate [RHEA:21968]
Step 3 of 7: 3-dehydroquinate dehydratase (EC 4.2.1.10). Genes: aroQ (MSG_02005, A0A1Z4EGQ4)
  3-dehydroquinate = 3-dehydroshikimate + H2O [RHEA:21096]
Step 5 of 7: shikimate kinase (EC 2.7.1.71). Genes: aroK_1 (MSG_02003, A0A1Z4EGT9)
  shikimate + ATP = 3-phosphoshikimate + ADP + H(+) [RHEA:13121]
Step 6 of 7: 3-phosphoshikimate 1-carboxyvinyltransferase (EC 2.5.1.19). Genes: aroA (MSG_01230, A0A1Z4EEL7)
  3-phosphoshikimate + phosphoenolpyruvate = 5-O-(1-carboxyvinyl)-3-phosphoshikimate + phosphate [RHEA:21256]
Step 7 of 7: chorismate synthase (EC 4.2.3.5). Genes: aroC (MSG_02002, A0A1Z4EGQ6)
  5-O-(1-carboxyvinyl)-3-phosphoshikimate = chorismate + phosphate [RHEA:21020]
